Organism: Digitaria exilis
Source: MapMan bin assignment (PLAZA 5.0)

Genes assigned to this bin (4):
Dexi4A01G0000760, Dexi4B01G0000850, Dexi7A01G0004470, Dexi7B01G0005370

MapMan bin: Protein modification > glycosylation > N-linked glycosylation > oligosaccharyl transferase (OST) complex > component OST2
Identifier: 18.1.1.5.2
Parent bin: Protein modification > glycosylation > N-linked glycosylation > oligosaccharyl transferase (OST) complex
